Protein lipoylation via endogenous pathway in Rubrobacter radiotolerans

Class: Protein modification. Proteins placed by automatic annotation (unreviewed entries).

Sub-pathway: protein N(6)-(lipoyl)lysine from octanoyl-[acyl-carrier-protein]
Step 1 of 2: lipoyl(octanoyl) transferase (EC 2.3.1.181). Genes: lipB (RradSPS_0403, A0A023X0F9)
  octanoyl-[ACP] + L-lysyl-[protein] = N(6)-octanoyl-L-lysyl-[protein] + holo-[ACP] + H(+) [RHEA:17665]
Step 2 of 2: lipoyl synthase (EC 2.8.1.8). Genes: lipA (RradSPS_0401, A0A023X0U4)
  [[Fe-S] cluster scaffold protein carrying a second [4Fe-4S](2+) cluster] + N(6)-octanoyl-L-lysyl-[protein] + 2 oxidized [2Fe-2S]-[ferredoxin] + 2 S-adenosyl-L-methionine + 4 H(+) = [[Fe-S] cluster scaffold protein] + N(6)-[(R)-dihydrolipoyl]-L-lysyl-[protein] + 4 Fe(3+) + 2 hydrogen sulfide + 2 5'-deoxyadenosine + 2 L-methionine + 2 reduced [2Fe-2S]-[ferredoxin] [RHEA:16585]
